Minicystis-rosea (paromita98/RECONSTRUCTION-OF-GENOME-SCALE-METABOLIC-MODEL): tetrahydrofolate biosynthesis II
Organism: Minicystis rosea
4 reactions and 1 gene.

1. 10-Formyltetrahydrofolate:L-glutamate ligase (ADP-forming) (rxn01210_c0), EC 6.3.2.12
   ATP + L-Glutamate + 10-Formyltetrahydrofolate → H+ + ADP + Phosphate + 10-Formyl-THF-L-glutamate  (cytosol)
   Genes: NZ_CP016211_1_7471485_7470313

2. 2-amino-4-hydroxy-6-hydroxymethyl-7,8-dihydropteridine:4-aminobenzoate 2-amino-4-hydroxydihydropteridine-6-methenyltransferase (rxn02200_c0), EC 2.5.1.15
   ABEE + 6-hydroxymethyl dihydropterin → H2O + Dihydropteroate  (cytosol)

3. 7,8-dihydropteroate:L-glutamate ligase (ADP-forming) (rxn01603_c0), EC 6.3.2.12
   ATP + L-Glutamate + Dihydropteroate → H+ + ADP + Phosphate + Dihydrofolate  (cytosol)
   Genes: NZ_CP016211_1_7471485_7470313

4. 2-amino-4-hydroxy-6-hydroxymethyl-7,8-dihydropteridine-diphosphate:4-aminobenzoate 2-amino-4-hydroxydihydropteridine-6-methenyltransferase (rxn02201_c0), EC 2.5.1.15
   ABEE + 2-Amino-4-hydroxy-6-hydroxymethyl-7-8-dihydropteridinediphosphate → H+ + PPi + Dihydropteroate  (cytosol)